L-lysine degradation via saccharopine pathway in Cariama cristata

Class: Amino-acid degradation. Proteins placed by automatic annotation (unreviewed entries).

Sub-pathway: glutaryl-CoA from L-lysine
Step 1 of 6: saccharopine dehydrogenase (NAD(+), L-glutamate-forming) (EC 1.5.1.9); saccharopine dehydrogenase (NADP(+), L-lysine-forming) (EC 1.5.1.8). Genes: N322_12491 (A0A091M4W6)
  L-saccharopine + NAD(+) + H2O = (S)-2-amino-6-oxohexanoate + L-glutamate + NADH + H(+) [RHEA:24520]
  L-saccharopine + NADP(+) + H2O = L-lysine + 2-oxoglutarate + NADPH + H(+) [RHEA:19373]

Not placed at a step:
Other members. Genes: N322_07421 (A0A091LQ90)
